Organism: Planktothrix tepida PCC 9214. Proteins placed by automatic annotation (unreviewed entries).

Sub-pathway: (S)-dihydroorotate from bicarbonate
Step 1 of 3: carbamoyl-phosphate synthase (glutamine-hydrolyzing) (EC 6.3.5.5); glutaminase (EC 3.5.1.2). Genes: carA (PL9214650660, A0A1J1LRL9)
  hydrogencarbonate + L-glutamine + 2 ATP + H2O = carbamoyl phosphate + L-glutamate + 2 ADP + phosphate + 2 H(+) [RHEA:18633]
  L-glutamine + H2O = L-glutamate + NH4(+) [RHEA:15889]
Step 1 of 3: carbamoyl-phosphate synthase (glutamine-hydrolyzing) (EC 6.3.5.5); carbamoyl-phosphate synthase (ammonia) (EC 6.3.4.16). Genes: carB (PL9214650317, A0A1J1LRP0)
  hydrogencarbonate + L-glutamine + 2 ATP + H2O = carbamoyl phosphate + L-glutamate + 2 ADP + phosphate + 2 H(+) [RHEA:18633]
  hydrogencarbonate + NH4(+) + 2 ATP = carbamoyl phosphate + 2 ADP + phosphate + 2 H(+) [RHEA:18029]
Step 2 of 3: aspartate carbamoyltransferase (EC 2.1.3.2). Genes: pyrB (PL9214510078, A0A1J1LPD4)
  carbamoyl phosphate + L-aspartate = N-carbamoyl-L-aspartate + phosphate + H(+) [RHEA:20013]

Sub-pathway: orotate from (S)-dihydroorotate (quinone route)
Step 1 of 1: dihydroorotate dehydrogenase (quinone) (EC 1.3.5.2). Genes: pyrD (PL9214520329, A0A1J1LNH3)
  (S)-dihydroorotate + a quinone = orotate + a quinol [RHEA:30187]

Sub-pathway: UMP from orotate
Step 1 of 2: orotate phosphoribosyltransferase (EC 2.4.2.10). Genes: pyrFE (PL9214500364, A0A1J1LKK9), pyrE (PL9214640520, A0A1J1LSI5)
  orotidine 5'-phosphate + diphosphate = orotate + 5-phospho-alpha-D-ribose 1-diphosphate [RHEA:10380]
Step 2 of 2: orotidine-5'-phosphate decarboxylase (EC 4.1.1.23). Genes: pyrF (PL9214500233, A0A1J1LLV1)
  orotidine 5'-phosphate + H(+) = UMP + CO2 [RHEA:11596]

Not placed at a step:
Other members. Genes: PL9214640463 (A0A1J1LPF9)

Pathway: UMP biosynthesis via de novo pathway (pyrimidine metabolism) in Planktothrix tepida PCC 9214.
